AMP biosynthesis via de novo pathway in Immundisolibacter cernigliae

Class: Purine metabolism. Proteins placed by automatic annotation (unreviewed entries).

Sub-pathway: AMP from IMP
Step 1 of 2: adenylosuccinate synthase (EC 6.3.4.4). Genes: purA (PG2T_07605, A0A1B1YT71)
  IMP + L-aspartate + GTP = N(6)-(1,2-dicarboxyethyl)-AMP + GDP + phosphate + 2 H(+) [RHEA:15753]
Step 2 of 2: adenylosuccinate lyase (EC 4.3.2.2). Genes: PG2T_04455 (A0A1B1YRU8)
  (2S)-2-[5-amino-1-(5-phospho-beta-D-ribosyl)imidazole-4-carboxamido]succinate = 5-amino-1-(5-phospho-beta-D-ribosyl)imidazole-4-carboxamide + fumarate [RHEA:23920]
  N(6)-(1,2-dicarboxyethyl)-AMP = fumarate + AMP [RHEA:16853]
